Type V secretion system in Bizionia M204

Genome GCF_023205095.1 (Bacteroidota); 2 of 4 orthologous groups present.

- FhaC, Two-partner (type Vb) secretion system  protein, HlyB/FhaC/ShlB/HecB family (COG2831): GMA17_RS00690 (WP_248398036.1, 546 aa)
- TamB, Autotransporter translocation and assembly protein TamB (COG2911): GMA17_RS03990 (WP_248399356.1, 1467 aa), GMA17_RS13360 (WP_248396994.1, 1704 aa), GMA17_RS15280 (WP_248397697.1, 882 aa)
Not found in this genome: Hia (COG5295), EstA (COG5571)
